A KEGG organism pathway
Organism: Brakhagea baltica SH449
Genes are placed on KEGG's reference pathway by orthology. The organism may not use every step.
Only part of this genome's gene assignments is listed here.

[Reactions]
Acetyl-CoA <=> Acetyl phosphate. Acetyl-CoA + Orthophosphate <=> CoA + Acetyl phosphate (R00230, EC 2.3.1.8). Catalysed by putative phosphotransacetylase: pduL (SH449x_000101).

This pathway is Taurine and hypotaurine metabolism - Brakhagea baltica SH449.
KEGG pathway bbal00430
Class: Metabolism > Metabolism of other amino acids
